LPS lipid A biosynthesis in Thiocapsa roseopersicina

Class: Bacterial outer membrane biogenesis. Proteins placed by automatic annotation (unreviewed entries).

Member: UDP-N-acetylglucosamine diphosphorylase (EC 2.7.7.23); glucosamine-1-phosphate N-acetyltransferase (EC 2.3.1.157). Genes: glmU (SAMN05421783_12435, A0A1H3BD02)
  N-acetyl-alpha-D-glucosamine 1-phosphate + UTP + H(+) = UDP-N-acetyl-alpha-D-glucosamine + diphosphate [RHEA:13509]
  alpha-D-glucosamine 1-phosphate + acetyl-CoA = N-acetyl-alpha-D-glucosamine 1-phosphate + CoA + H(+) [RHEA:13725]
Member: UDP-3-O-(3-hydroxymyristoyl)glucosamine N-acyltransferase (EC 2.3.1.191). Genes: lpxD (SAMN05421783_10456, A0A1H2TNM2), lpxD (SAMN05421783_106177, A0A1H2V7Z4)
  a UDP-3-O-[(3R)-3-hydroxyacyl]-alpha-D-glucosamine + a (3R)-hydroxyacyl-[ACP] = a UDP-2-N,3-O-bis[(3R)-3-hydroxyacyl]-alpha-D-glucosamine + holo-[ACP] + H(+) [RHEA:53836]
Member: lipid-A-disaccharide synthase (EC 2.4.1.182). Genes: lpxB (SAMN05421783_10453, A0A1H2TLT9)
  a lipid X + a UDP-2-N,3-O-bis[(3R)-3-hydroxyacyl]-alpha-D-glucosamine = a lipid A disaccharide + UDP + H(+) [RHEA:67828]
